# Two-component system - Curtobacterium flaccumfaciens pv. flaccumfaciens P990
KEGG pathway cqf02020
Organism: Curtobacterium flaccumfaciens pv. flaccumfaciens P990 (Prokaryotes > Bacteria > Actinomycetota > Curtobacterium)
The steps and any description are KEGG's general ones. This genome's genes are matched to them by orthology.
Class: Environmental Information Processing > Signal transduction

Interactions and regulation (reference wiring, genes placed by orthology):
  Orthophosphate is linked to GBG65_04605 [senX3] (relation type not given).
  GBG65_04605 [senX3] activates GBG65_04600 [regX3] by phosphorylation.
  GBG65_04600 [regX3] induces expression of pstS and GBG65_04605 [senX3].
  Potassium cation activates GBG65_05960 [kdpD].
  GBG65_05960 [kdpD] activates GBG65_05955 [kdpE] by phosphorylation.
  GBG65_05955 [kdpE] induces expression of kdpA, kdpB and kdpC.
  GBG65_10485 [desK] activates GBG65_03490 [desR] by phosphorylation.
  GBG65_00210 [mtrB] activates GBG65_00215 [mtrA] by phosphorylation.
  GBG65_00215 [mtrA] induces expression of dnaA.

Genes:
  GBG65_04605: two-component sensor histidine kinase [K07768; EC 2.7.13.3]
  GBG65_04600: response regulator transcription factor [K07776]
  pstS (GBG65_03725): phosphate ABC transporter substrate-binding protein PstS [K02040]
  pstS (GBG65_04705): phosphate ABC transporter substrate-binding protein PstS [K02040]
  GBG65_16265: flagellin [K02406]
  GBG65_16270: sigma-70 family RNA polymerase sigma factor [K02405]
  GBG65_05960: sensor histidine kinase KdpD [K07646; EC 2.7.13.3]
  GBG65_05955: response regulator [K07667]
  kdpA (GBG65_05975): potassium-transporting ATPase subunit KdpA [K01546]
  kdpB (GBG65_05970): potassium-transporting ATPase subunit KdpB [K01547; EC 7.2.2.6]
  kdpC (GBG65_05965): K(+)-transporting ATPase subunit C [K01548]
  GBG65_15170: heme A synthase [K02259; EC 1.17.99.9]
  GBG65_11715: PDZ domain-containing protein [K08372; EC 3.4.21.-]
  GBG65_00210: HAMP domain-containing histidine kinase [K07654; EC 2.7.13.3]
  GBG65_00215: response regulator transcription factor [K07670]
  dnaA (GBG65_06775): chromosomal replication initiator protein DnaA [K02313]
  GBG65_04275: CoA ester lyase [K01644; EC 4.1.3.34]
  csrA (GBG65_16045): carbon storage regulator CsrA [K03563]
  GBG65_10485: hypothetical protein [K07778; EC 2.7.13.3]
  GBG65_03490: response regulator transcription factor [K07693]
  tadA (GBG65_00865): Flp pilus assembly complex ATPase component TadA [K02283; EC 7.4.2.8]
  GBG65_18720: type II/IV secretion system ATPase subunit [K02283; EC 7.4.2.8]
  GBG65_00860: hypothetical protein [K12510]
  GBG65_18715: hypothetical protein [K12510]
  GBG65_18710: hypothetical protein [K12511]
  glnA (GBG65_16530): type I glutamate--ammonia ligase [K01915; EC 6.3.1.2]
  glnA (GBG65_16560): type I glutamate--ammonia ligase [K01915; EC 6.3.1.2]
  GBG65_17000: cation:dicarboxylase symporter family transporter [K11103]
  GBG65_18575: cation:dicarboxylase symporter family transporter [K11103]
  GBG65_17445: cytochrome ubiquinol oxidase subunit I [K00425; EC 7.1.1.7]
  cydB (GBG65_17440): cytochrome d ubiquinol oxidase subunit II [K00426; EC 7.1.1.7]
  GBG65_08890: low molecular weight phosphotyrosine protein phosphatase [K25307; EC 3.1.3.48]
  GBG65_09780: low molecular weight phosphatase family protein [K25307; EC 3.1.3.48]
  GBG65_12740: glycoside hydrolase family 6 protein [K01179; EC 3.2.1.4]
